A KEGG organism pathway
Organism: Micromonospora aurantiaca (Prokaryotes > Bacteria > Actinomycetota > Micromonospora)
Derived from the reference map by orthology, which does not show that the pathway is active here.

[Reaction sequence 1 (genes listed for only part of it)]
(1) Acetyl-CoA + Oxaloacetate <=> Citrate. Citrate + CoA <=> Acetyl-CoA + H2O + Oxaloacetate (R00351, EC 2.3.3.1). Catalysed by citrate synthase: Micau_0515, Micau_2847.
(2) Citrate <=> cis-Aconitate. Citrate <=> cis-Aconitate + H2O (R01325, EC 4.2.1.3). Catalysed by aconitate hydratase: Micau_4271.
(3) cis-Aconitate <=> Isocitrate. Isocitrate <=> cis-Aconitate + H2O (R01900, EC 4.2.1.3). Catalysed by aconitate hydratase: Micau_4271.
(4) Isocitrate => Glyoxylate. Reaction R00479. No gene is listed for this step.
(5) Acetyl-CoA + Glyoxylate => (S)-Malate. Reaction R00472 or R00473 then R10612. No gene is listed for this step.
(6) (S)-Malate <=> Oxaloacetate. (S)-Malate + NAD+ <=> Oxaloacetate + NADH + H+ (R00342, EC 1.1.1.37). Catalysed by malate dehydrogenase: Micau_5383.

[Further reactions]
- Acetyl-CoA => Acetoacetyl-CoA. 2 Acetyl-CoA <=> CoA + Acetoacetyl-CoA (R00238, EC 2.3.1.9). Catalysed by acetyl-CoA C-acetyltransferase: Micau_2141, Micau_0206, Micau_3776, Micau_0914, Micau_5099.
- (2S)-Ethylmalonyl-CoA <=> (2R)-Ethylmalonyl-CoA (R09979, EC 5.1.99.1). Catalysed by methylmalonyl-CoA/ethylmalonyl-CoA epimerase: Micau_5100.
- (2R)-Ethylmalonyl-CoA <=> (2S)-Methylsuccinyl-CoA (R09292, EC 5.4.99.63). Catalysed by ethylmalonyl-CoA mutase: Micau_5116.
- Propanoyl-CoA => (S)-Methylmalonyl-CoA. ATP + Propanoyl-CoA + HCO3- <=> ADP + Orthophosphate + (S)-Methylmalonyl-CoA (R01859, EC 6.4.1.3). Catalysed by acetyl-CoA/propionyl-CoA/long-chain acyl-CoA carboxylase, biotin carboxylase, biotin carboxyl carrier protein: Micau_0830; propionyl-CoA/long-chain acyl-CoA carboxylase carboxyl transferase subunit: Micau_0849.
- (S)-Methylmalonyl-CoA => (R)-Methylmalonyl-CoA. (R)-Methylmalonyl-CoA <=> (S)-Methylmalonyl-CoA (R02765, EC 5.1.99.1). Catalysed by methylmalonyl-CoA/ethylmalonyl-CoA epimerase: Micau_5100.
- (R)-Methylmalonyl-CoA <=> Succinyl-CoA (R00833, EC 5.4.99.2). Catalysed by methylmalonyl-CoA mutase, N-terminal domain: Micau_0810.
- 2-Phosphoglycolate => Glycolate. 2-Phosphoglycolate + H2O <=> Glycolate + Orthophosphate (R01334, EC 3.1.3.18). Catalysed by phosphoglycolate phosphatase: Micau_0498.
- Glycolate + Oxygen <=> Glyoxylate + Hydrogen peroxide (R00475, EC 1.1.3.15). Catalysed by glycolate dehydrogenase FAD-linked subunit: Micau_5744; glycolate dehydrogenase FAD-binding subunit: Micau_0327.
- Hydrogen peroxide => Oxygen. 2 Hydrogen peroxide <=> Oxygen + 2 H2O (R00009, EC 1.11.1.6). Catalysed by catalase: Micau_2044.
- Glycine => L-Serine. 5,10-Methylenetetrahydrofolate + Glycine + H2O <=> Tetrahydrofolate + L-Serine (R00945, EC 2.1.2.1). Catalysed by glycine hydroxymethyltransferase: Micau_3465, Micau_5140.
- Glycine => Ammonia. Glycine + Tetrahydrofolate + NAD+ <=> 5,10-Methylenetetrahydrofolate + Ammonia + CO2 + NADH + H+ (R01221, EC 1.4.1.27). Catalysed by glycine cleavage system P protein (glycine dehydrogenase): Micau_3209; dihydrolipoyl dehydrogenase: Micau_4602; glycine cleavage system T protein (aminomethyltransferase): Micau_4599; glycine cleavage system H protein: Micau_3219.
- Oxalate => Formate. Oxalate <=> Formate + CO2 (R00522, EC 4.1.1.2). Catalysed by oxalate decarboxylase: Micau_5168.
- Formate <=> CO2. Formate + NAD+ <=> H+ + CO2 + NADH (R00519, EC 1.17.1.9). Catalysed by formate dehydrogenase major subunit: Micau_3239; formate dehydrogenase iron-sulfur subunit: Micau_3238.
- 2-Oxoglutarate + Glyoxylate => 2-Hydroxy-3-oxoadipate. 2-Hydroxy-3-oxoadipate + CO2 <=> 2-Oxoglutarate + Glyoxylate (R00474, EC 2.2.1.5). Catalysed by multifunctional 2-oxoglutarate metabolism enzyme: Micau_5222.
- Glycolate => Glyoxylate. Glycolate + Acceptor <=> Glyoxylate + Reduced acceptor (R00476, EC 1.1.99.14). Catalysed by glycolate dehydrogenase FAD-linked subunit: Micau_5744; glycolate dehydrogenase FAD-binding subunit: Micau_0327.
- L-Glutamate => L-Glutamine. ATP + L-Glutamate + Ammonia <=> ADP + Orthophosphate + L-Glutamine (R00253, EC 6.3.1.2). Catalysed by glutamine synthetase: Micau_1447, Micau_2694, Micau_4621, Micau_4635.
- D-Glycerate => 2-Phospho-D-glycerate. D-Glycerate + ATP <=> 2-Phospho-D-glycerate + ADP (R08572, EC 2.7.1.165). Catalysed by glycerate 2-kinase: Micau_4578.
- Acetate => Acetyl-CoA. ATP + Acetate + CoA <=> AMP + Diphosphate + Acetyl-CoA (R00235, EC 6.2.1.1). Catalysed by acetyl-CoA synthetase: Micau_0428.
- 4-Hydroxy-2-oxoglutarate <=> Pyruvate + Glyoxylate (R00470, EC 4.1.3.42). Catalysed by 2-dehydro-3-deoxyphosphogluconate aldolase / (4S)-4-hydroxy-2-oxoglutarate aldolase: Micau_3539.
- N-Formylderivatives => Formate. Formamide + H2O <=> Formate + Ammonia (R00524, EC 3.5.1.49). Catalysed by formamidase: Micau_1934.

[Compounds on the reference map, across all species]
Oxygen; CO2; Ammonia; Pyruvate; Acetyl-CoA; L-Glutamate; 2-Oxoglutarate; Hydrogen peroxide; Acetate; Oxaloacetate; Glycine; Succinate; Glyoxylate; Formate; L-Glutamine; L-Serine; Succinyl-CoA; Propanoyl-CoA; Glycerone phosphate; Butanoyl-CoA; (S)-Malate; Citrate; Glycolate; Hydroxypyruvate; 3-Phospho-D-glycerate; Oxalate; D-Glycerate; Glycolaldehyde; Isocitrate; Oxalyl-CoA; Acetoacetyl-CoA; cis-Aconitate; meso-Tartaric acid; 2-Phospho-D-glycerate; (S)-Methylmalonyl-CoA; Formyl-CoA; Crotonoyl-CoA; Pentanoyl-CoA; (R,R)-Tartaric acid; Dihydroxyfumarate; 2-Phosphoglycolate; 4-Hydroxy-2-oxoglutarate; 2-Hydroxy-3-oxopropanoate; D-Ribulose 1,5-bisphosphate; (R)-Methylmalonyl-CoA; Ethylene glycol; Mesaconate; 3-Ethylmalate; 3-Oxalomalate; 3-Propylmalate; Formyl phosphate; 2-Hydroxy-3-oxoadipate; 2-Hydroxy-3-oxosuccinate; trans-2,3-Epoxysuccinate; (R)-3-Hydroxybutanoyl-CoA; L-threo-3-Methylaspartate; L-Malyl-CoA; L-erythro-3-Methylmalyl-CoA; 2-Methylfumaryl-CoA; N-Formylderivatives; (2S)-Ethylmalonyl-CoA; (2S)-Methylsuccinyl-CoA; (2R)-Ethylmalonyl-CoA; D-Ribulose 1-phosphate

Name of this pathway: Glyoxylate and dicarboxylate metabolism - Micromonospora aurantiaca
KEGG pathway mau00630
Class: Metabolism > Carbohydrate metabolism

[Modules complete in this genome]
- Glycine cleavage system (M00621)

[Related pathways]
- Glycolysis / Gluconeogenesis; Citrate cycle (TCA cycle); Pentose phosphate pathway; Ascorbate and aldarate metabolism; Fatty acid degradation; Purine metabolism; Alanine, aspartate and glutamate metabolism; Glycine, serine and threonine metabolism; Pyruvate metabolism; Carbon fixation by Calvin cycle; Vitamin B6 metabolism; Nitrogen metabolism
